Organism: Asparagus officinalis
Source: MapMan bin assignment (PLAZA 5.0)

Genes assigned to this bin (1):
- evm.TU.AsparagusV1_08.3608.V1.1

MapMan bin: Cytoskeleton organisation > microtubular network > microtubule Tubulin heterodimer formation > gamma-Tubulin Ring Complex (gamma-TuRC) > regulatory component GCP-WD/NEDD1
Identifier: 20.1.2.1.7
Parent bin: Cytoskeleton organisation > microtubular network > microtubule Tubulin heterodimer formation > gamma-Tubulin Ring Complex (gamma-TuRC)
